Urate degradation in Azospirillum ramasamyi

Class: Purine metabolism. Proteins placed by automatic annotation (unreviewed entries).

Sub-pathway: (S)-allantoin from urate
Step 3 of 3: 2-oxo-4-hydroxy-4-carboxy-5-ureidoimidazoline decarboxylase (EC 4.1.1.97). Genes: uraD (DM194_15990, A0A2U9S8B6)
  5-hydroxy-2-oxo-4-ureido-2,5-dihydro-1H-imidazole-5-carboxylate + H(+) = (S)-allantoin + CO2 [RHEA:26301]
